Pyridoxine 5'-phosphate biosynthesis in Prevotella veroralis F0319

Class: Cofactor biosynthesis. Proteins placed by automatic annotation (unreviewed entries).

Sub-pathway: pyridoxine 5'-phosphate from D-erythrose 4-phosphate
Step 3 of 5: phosphoserine transaminase (EC 2.6.1.52). Genes: serC (HMPREF0973_01827, C9MQC7)
  4-(phosphooxy)-L-threonine + 2-oxoglutarate = (R)-3-hydroxy-2-oxo-4-phosphooxybutanoate + L-glutamate [RHEA:16573]
  O-phospho-L-serine + 2-oxoglutarate = 3-phosphooxypyruvate + L-glutamate [RHEA:14329]
